# Lysine biosynthesis - Metabacillus sp. B2-18
KEGG pathway mebz00300
Organism: Metabacillus sp. B2-18 (Prokaryotes > Bacteria > Bacilli > Metabacillus)
Projected from a reference pathway through KEGG orthologs, so not all of it need apply to this organism.
Class: Metabolism > Amino acid metabolism

Lysine biosynthesis, acetyl-DAP pathway, aspartate => lysine (module M00525, complete in this genome):
(1) L-Aspartate => 4-Phospho-L-aspartate. ATP + L-Aspartate <=> ADP + 4-Phospho-L-aspartate (R00480, EC 2.7.2.4). Catalysed by aspartate kinase: LPC09_02310, dapG (LPC09_09965), LPC09_18590.
(2) 4-Phospho-L-aspartate => L-Aspartate 4-semialdehyde. L-Aspartate 4-semialdehyde + Orthophosphate + NADP+ <=> 4-Phospho-L-aspartate + NADPH + H+ (R02291, EC 1.2.1.11). Catalysed by aspartate-semialdehyde dehydrogenase: asd (LPC09_09960).
(3) L-Aspartate 4-semialdehyde => (2S,4S)-4-Hydroxy-2,3,4,5-tetrahydrodipicolinate. L-Aspartate 4-semialdehyde + Pyruvate <=> (2S,4S)-4-Hydroxy-2,3,4,5-tetrahydrodipicolinate + H2O (R10147, EC 4.3.3.7). Catalysed by 4-hydroxy-tetrahydrodipicolinate synthase: dapA (LPC09_09970).
(4) (2S,4S)-4-Hydroxy-2,3,4,5-tetrahydrodipicolinate => 2,3,4,5-Tetrahydrodipicolinate. 2,3,4,5-Tetrahydrodipicolinate + NAD+ + H2O <=> (2S,4S)-4-Hydroxy-2,3,4,5-tetrahydrodipicolinate + NADH + H+ (R04198, EC 1.17.1.8). Catalysed by 4-hydroxy-tetrahydrodipicolinate reductase: dapB (LPC09_15960). Alternatively: 2,3,4,5-Tetrahydrodipicolinate + NADP+ + H2O <=> (2S,4S)-4-Hydroxy-2,3,4,5-tetrahydrodipicolinate + NADPH + H+ (R04199, EC 1.17.1.8). Catalysed by 4-hydroxy-tetrahydrodipicolinate reductase: dapB.
(5) 2,3,4,5-Tetrahydrodipicolinate => N-Acetyl-L-2-amino-6-oxopimelate. 2,3,4,5-Tetrahydrodipicolinate + Acetyl-CoA + H2O <=> N-Acetyl-L-2-amino-6-oxopimelate + CoA (R04364, EC 2.3.1.89). Catalysed by tetrahydrodipicolinate N-acetyltransferase: dapD (LPC09_08445).
(6) N-Acetyl-L-2-amino-6-oxopimelate => N6-Acetyl-LL-2,6-diaminoheptanedioate. N6-Acetyl-LL-2,6-diaminoheptanedioate + 2-Oxoglutarate <=> N-Acetyl-L-2-amino-6-oxopimelate + L-Glutamate (R04467, EC 2.6.1.-). Catalysed by aminotransferase: LPC09_08260.
(7) N6-Acetyl-LL-2,6-diaminoheptanedioate <=> LL-2,6-Diaminoheptanedioate. N6-Acetyl-LL-2,6-diaminoheptanedioate + H2O <=> Acetate + LL-2,6-Diaminoheptanedioate (R02733, EC 3.5.1.47). Catalysed by N-acetyldiaminopimelate deacetylase: LPC09_08450.
(8) LL-2,6-Diaminoheptanedioate <=> meso-2,6-Diaminoheptanedioate (R02735, EC 5.1.1.7). Catalysed by diaminopimelate epimerase: dapF (LPC09_20740).
(9) meso-2,6-Diaminoheptanedioate => L-Lysine. meso-2,6-Diaminoheptanedioate <=> L-Lysine + CO2 (R00451, EC 4.1.1.20). Catalysed by diaminopimelate decarboxylase: lysA (LPC09_16480), LPC09_17265.

Lysine biosynthesis, succinyl-DAP pathway, aspartate => lysine (module M00016, partly present):
(1) L-Aspartate => 4-Phospho-L-aspartate. Reaction R00480 (LPC09_02310, dapG, LPC09_18590), as in step 1 of module M00525.
(2) 4-Phospho-L-aspartate => L-Aspartate 4-semialdehyde. Reaction R02291 (asd), as in step 2 of module M00525.
(3) L-Aspartate 4-semialdehyde => (2S,4S)-4-Hydroxy-2,3,4,5-tetrahydrodipicolinate. Reaction R10147 (dapA), as in step 3 of module M00525.
(4) (2S,4S)-4-Hydroxy-2,3,4,5-tetrahydrodipicolinate => 2,3,4,5-Tetrahydrodipicolinate. Reaction R04198 (dapB), as in step 4 of module M00525. Alternatively: Reaction R04199 (dapB), as in step 4 of module M00525.
(5) 2,3,4,5-Tetrahydrodipicolinate => N-Succinyl-2-L-amino-6-oxoheptanedioate. Reaction R04365. No gene is listed for this step.
(6) N-Succinyl-2-L-amino-6-oxoheptanedioate <=> N-Succinyl-LL-2,6-diaminoheptanedioate. N-Succinyl-LL-2,6-diaminoheptanedioate + 2-Oxoglutarate <=> N-Succinyl-2-L-amino-6-oxoheptanedioate + L-Glutamate (R04475, EC 2.6.1.17). Catalysed by acetylornithine/N-succinyldiaminopimelate aminotransferase: LPC09_04690.
(7) N-Succinyl-LL-2,6-diaminoheptanedioate => LL-2,6-Diaminoheptanedioate. N-Succinyl-LL-2,6-diaminoheptanedioate + H2O <=> Succinate + LL-2,6-Diaminoheptanedioate (R02734, EC 3.5.1.18). Catalysed by succinyl-diaminopimelate desuccinylase: pepV (LPC09_19255).
(8) LL-2,6-Diaminoheptanedioate <=> meso-2,6-Diaminoheptanedioate. Reaction R02735 (dapF), as in step 8 of module M00525.
(9) meso-2,6-Diaminoheptanedioate => L-Lysine. Reaction R00451 (lysA, LPC09_17265), as in step 9 of module M00525.

Further reactions:
* 2,3,4,5-Tetrahydrodipicolinate <=> LL-2,6-Diaminoheptanedioate. LL-2,6-Diaminoheptanedioate + 2-Oxoglutarate <=> 2,3,4,5-Tetrahydrodipicolinate + L-Glutamate + H2O (R07613, EC 2.6.1.83). Catalysed by LL-diaminopimelate aminotransferase: LPC09_14875.
* meso-2,6-Diaminoheptanedioate => UDP-N-acetylmuramoyl-L-alanyl-gamma-D-glutamyl-meso-2,6-diaminopimelate. ATP + UDP-N-acetylmuramoyl-L-alanyl-D-glutamate + meso-2,6-Diaminoheptanedioate <=> ADP + Orthophosphate + UDP-N-acetylmuramoyl-L-alanyl-gamma-D-glutamyl-meso-2,6-diaminopimelate (R02788, EC 6.3.2.13). Catalysed by UDP-N-acetylmuramoyl-L-alanyl-D-glutamate--2,6-diaminopimelate ligase: LPC09_09145.
* UDP-N-acetylmuramoyl-L-alanyl-gamma-D-glutamyl-meso-2,6-diaminopimelate => UDP-N-acetylmuramoyl-L-alanyl-D-glutamyl-6-carboxy-L-lysyl-D-alanyl-D-alanine. ATP + UDP-N-acetylmuramoyl-L-alanyl-gamma-D-glutamyl-meso-2,6-diaminopimelate + D-Alanyl-D-alanine <=> ADP + Orthophosphate + UDP-N-acetylmuramoyl-L-alanyl-D-glutamyl-6-carboxy-L-lysyl-D-alanyl-D-alanine (R04617, EC 6.3.2.10). Catalysed by UDP-N-acetylmuramoyl-tripeptide--D-alanyl-D-alanine ligase: LPC09_01130.
* L-Homoserine <=> L-Aspartate 4-semialdehyde. L-Homoserine + NAD+ <=> L-Aspartate 4-semialdehyde + NADH + H+ (R01773, EC 1.1.1.3). Catalysed by homoserine dehydrogenase: LPC09_20780.
* L-Homoserine <=> L-Aspartate 4-semialdehyde. L-Homoserine + NADP+ <=> L-Aspartate 4-semialdehyde + NADPH + H+ (R01775, EC 1.1.1.3). Catalysed by homoserine dehydrogenase: LPC09_20780.

Modules complete in this genome:
* Lysine biosynthesis, DAP aminotransferase pathway, aspartate => lysine (M00527)
* Lysine biosynthesis, acetyl-DAP pathway, aspartate => lysine (M00525)
